A KEGG organism pathway
Organism: Bradyrhizobium amphicarpaeae (Prokaryotes > Bacteria > Alphaproteobacteria > Bradyrhizobium)
Genes are placed on KEGG's reference pathway by orthology. The organism may not use every step.

## Reactions
* Trinitrotoluene => 4-Hydroxylamino-2,6-dinitrotoluene. Trinitrotoluene + 2 NADPH + 2 H+ <=> 4-Hydroxylamino-2,6-dinitrotoluene + 2 NADP+ + H2O (R08014, EC 1.-.-.-). Catalysed by N-ethylmaleimide reductase: CIT40_03450, CIT40_06705.
* Trinitrotoluene => 4-Hydroxylamino-2,6-dinitrotoluene. Trinitrotoluene + 2 NADH + 2 H+ <=> 4-Hydroxylamino-2,6-dinitrotoluene + 2 NAD+ + H2O (R08017, EC 1.-.-.-). Catalysed by N-ethylmaleimide reductase: CIT40_03450, CIT40_06705.
* Trinitrotoluene => 2-Hydroxylamino-4,6-dinitrotoluene. Trinitrotoluene + 2 NADH + 2 H+ <=> 2-Hydroxylamino-4,6-dinitrotoluene + 2 NAD+ + H2O (R08042, EC 1.-.-.-). Catalysed by N-ethylmaleimide reductase: CIT40_03450, CIT40_06705.

The pathway described above: Nitrotoluene degradation - Bradyrhizobium amphicarpaeae
KEGG pathway brq00633
Class: Metabolism > Xenobiotics biodegradation and metabolism
